Lipid metabolism > fatty acid biosynthesis > plastidial fatty acid synthase (ptFAS) system > elongation of exogenous fatty acid chains
Oryza sativa ssp. indica, MapMan bin assignment (PLAZA 5.0)

Identifier: 5.1.4.6
Parent bin: Lipid metabolism > fatty acid biosynthesis > plastidial fatty acid synthase (ptFAS) system
Child terms with annotated genes: Lipid metabolism > fatty acid biosynthesis > plastidial fatty acid synthase (ptFAS) system > elongation of exogenous fatty acid chains > medium-chain acyl-ACP synthetase (1)

Lipid metabolism > fatty acid biosynthesis > plastidial fatty acid synthase (ptFAS) system > elongation of exogenous fatty acid chains > medium-chain acyl-ACP synthetase (1):
OsR498G0307359200.01
